Prephenate biosynthesis in Coprobacillus cateniformis

Class: Metabolic intermediate biosynthesis. Proteins placed by automatic annotation (unreviewed entries).

Sub-pathway: prephenate from chorismate
Step 1 of 1: chorismate mutase (EC 5.4.99.5); prephenate dehydratase (EC 4.2.1.51). Genes: HMPREF9488_01108 (E7G8M0)
  chorismate = prephenate [RHEA:13897]
  prephenate + H(+) = 3-phenylpyruvate + CO2 + H2O [RHEA:21648]
